One subsystem of EMBL GEMs Paenibacillus sanguinis 2301083 DSM 16941, a genome-scale metabolic model of Paenibacillus sanguinis 2301083 DSM 16941: 15 reactions and 13 genes.
The model file names no subsystems; reactions are grouped by the subsystem or pathway that their identifiers have in BiGG, VMH, KEGG or MetaCyc, so a group may be only a fragment of its pathway.

1. Acetolactate synthase, EC 2.2.1.6
   H+ + 2 Pyruvate → (S)-2-Acetolactate + CO2  (cytosol)
   Genes: WP_018753045.1 and WP_040677208.1

2. Ketol-acid reductoisomerase (2,3-dihydroxy-3-methylbutanoate), EC 1.1.1.86
   (R)-2,3-Dihydroxy-3-methylbutanoate + Nicotinamide adenine dinucleotide phosphate ⇌ (S)-2-Acetolactate + H+ + Nicotinamide adenine dinucleotide phosphate - reduced  (cytosol)
   Genes: WP_018753047.1

3. Dihydroxy-acid dehydratase (2,3-dihydroxy-3-methylbutanoate), EC 4.2.1.9
   (R)-2,3-Dihydroxy-3-methylbutanoate → 3-Methyl-2-oxobutanoate + H2O  (cytosol)
   Genes: WP_018753159.1 or WP_018753760.1

4. 2-isopropylmalate synthase, EC 2.3.3.13
   3-Methyl-2-oxobutanoate + Acetyl-CoA + H2O → 3-Carboxy-3-hydroxy-4-methylpentanoate + Coenzyme A + H+  (cytosol)
   Genes: WP_018750493.1 or WP_018751151.1

5. 2-isopropylmalate hydratase, EC 4.2.1.33
   2-Isopropylmaleate + H2O ⇌ 3-Carboxy-3-hydroxy-4-methylpentanoate  (cytosol)
   Genes: WP_018751332.1 and WP_018751333.1

6. Valine transaminase, EC 2.6.1.6
   2-Oxoglutarate + L-Valine ⇌ 3-Methyl-2-oxobutanoate + L-Glutamate  (cytosol)
   Genes: WP_018751299.1 or WP_018752372.1

7. Isoleucine transaminase, EC 2.6.1.42
   2-Oxoglutarate + L-Isoleucine ⇌ (S)-3-Methyl-2-oxopentanoate + L-Glutamate  (cytosol)
   Genes: WP_018751299.1 or WP_018752372.1

8. Leucine transaminase, EC 2.6.1.67
   2-Oxoglutarate + L-Leucine ⇌ 4-Methyl-2-oxopentanoate + L-Glutamate  (cytosol)
   Genes: WP_018751299.1 or WP_018752372.1

9. 3-isopropylmalate dehydrogenase, EC 1.1.1.85
   3-Carboxy-2-hydroxy-4-methylpentanoate + Nicotinamide adenine dinucleotide → 3-Carboxy-4-methyl-2-oxopentanoate + H+ + Nicotinamide adenine dinucleotide - reduced  (cytosol)
   Genes: WP_018753048.1

10. 2-Oxo-4-methyl-3-carboxypentanoate decarboxylation, EC 1.1.1.85
   3-Carboxy-4-methyl-2-oxopentanoate + H+ → 4-Methyl-2-oxopentanoate + CO2  (cytosol)
   Genes: none (spontaneous)

11. 3-isopropylmalate dehydratase, EC 4.2.1.33
   3-Carboxy-2-hydroxy-4-methylpentanoate ⇌ 2-Isopropylmaleate + H2O  (cytosol)
   Genes: WP_018751332.1 and WP_018751333.1

12. L-threonine deaminase, EC 4.3.1.19
   L-Threonine → 2-Oxobutanoate + Ammonium  (cytosol)
   Genes: WP_018753705.1

13. 2-aceto-2-hydroxybutanoate synthase, EC 2.2.1.6
   2-Oxobutanoate + H+ + Pyruvate → (S)-2-Aceto-2-hydroxybutanoate + CO2  (cytosol)
   Genes: WP_018753045.1 and WP_040677208.1

14. Ketol-acid reductoisomerase (2-Acetolactate), EC 1.1.1.86
   (S)-2-Aceto-2-hydroxybutanoate + H+ + Nicotinamide adenine dinucleotide phosphate - reduced ⇌ (R)-2,3-Dihydroxy-3-methylpentanoate + Nicotinamide adenine dinucleotide phosphate  (cytosol)
   Genes: WP_018753047.1

15. Dihydroxy-acid dehydratase (2,3-dihydroxy-3-methylpentanoate), EC 4.2.1.9
   (R)-2,3-Dihydroxy-3-methylpentanoate → (S)-3-Methyl-2-oxopentanoate + H2O  (cytosol)
   Genes: WP_018753159.1 or WP_018753760.1

Subsystem: Valine, leucine, and isoleucine metabolism